Protein glycosylation in Leptidea sinapis

Class: Protein modification. Proteins placed by automatic annotation (unreviewed entries).

Member: alpha-1,3-mannosyl-glycoprotein 2-beta-N-acetylglucosaminyltransferase (EC 2.4.1.101). Genes: LSINAPIS_LOCUS12543 (A0A5E4QV92)
  N(4)-(alpha-D-Man-(1->3)-[alpha-D-Man-(1->3)-[alpha-D-Man-(1->6)]-alpha-D-Man-(1->6)]-beta-D-Man-(1->4)-beta-D-GlcNAc-(1->4)-beta-D-GlcNAc)-L-asparaginyl-[protein] (N-glucan mannose isomer 5A1,2) + UDP-N-acetyl-alpha-D-glucosamine = N(4)-{beta-D-GlcNAc-(1->2)-alpha-D-Man-(1->3)-[alpha-D-Man-(1->3)-[alpha-D-Man-(1->6)]-alpha-D-Man-(1->6)]-beta-D-Man-(1->4)-beta-D-GlcNAc-(1->4)-beta-D-GlcNAc}-L-asparaginyl-[protein] + UDP + H(+) [RHEA:11456]
Member: alpha-1,6-mannosyl-glycoprotein 2-beta-N-acetylglucosaminyltransferase (EC 2.4.1.143). Genes: LSINAPIS_LOCUS1191 (A0A5E4PP69)
  an N(4)-{beta-D-GlcNAc-(1->2)-alpha-D-Man-(1->3)-[alpha-D-Man-(1->6)]-beta-D-Man-(1->4)-beta-D-GlcNAc-(1->4)-beta-D-GlcNAc}-L-asparaginyl-[protein] + UDP-N-acetyl-alpha-D-glucosamine = N(4)-{beta-D-GlcNAc-(1->2)-alpha-D-Man-(1->3)-[beta-D-GlcNAc-(1->2)-alpha-D-Man-(1->6)]-beta-D-Man-(1->4)-beta-D-GlcNAc-(1->4)-beta-D-GlcNAc}-L-asparaginyl-[protein] + UDP + H(+) [RHEA:12941]
Member: UDP-N-acetylglucosamine--dolichyl-phosphate N-acetylglucosaminephosphotransferase (EC 2.7.8.15). Genes: LSINAPIS_LOCUS2927 (A0A5E4PXA0)
  a di-trans,poly-cis-dolichyl phosphate + UDP-N-acetyl-alpha-D-glucosamine = an N-acetyl-alpha-D-glucosaminyl-diphospho-di-trans,poly-cis-dolichol + UMP [RHEA:13289]
Member: dolichyldiphosphatase (EC 3.6.1.43). Genes: LSINAPIS_LOCUS4439 (A0A5E4Q385)
  a di-trans,poly-cis-dolichyl diphosphate + H2O = a di-trans,poly-cis-dolichyl phosphate + phosphate + H(+) [RHEA:14385]
Member: dolichyl-phosphate-mannose--protein mannosyltransferase (EC 2.4.1.109). Genes: LSINAPIS_LOCUS679 (A0A5E4PME1), LSINAPIS_LOCUS4328 (A0A5E4Q0B3), LSINAPIS_LOCUS14496 (A0A5E4R363)
  a di-trans,poly-cis-dolichyl beta-D-mannosyl phosphate + L-seryl-[protein] = 3-O-(alpha-D-mannosyl)-L-seryl-[protein] + a di-trans,poly-cis-dolichyl phosphate + H(+) [RHEA:17377]
  a di-trans,poly-cis-dolichyl beta-D-mannosyl phosphate + L-threonyl-[protein] = 3-O-(alpha-D-mannosyl)-L-threonyl-[protein] + a di-trans,poly-cis-dolichyl phosphate + H(+) [RHEA:53396]
Member: dolichyl-phosphate beta-D-mannosyltransferase (EC 2.4.1.83). Genes: LSINAPIS_LOCUS4780 (A0A5E4Q4X0)
  a di-trans,poly-cis-dolichyl phosphate + GDP-alpha-D-mannose = a di-trans,poly-cis-dolichyl beta-D-mannosyl phosphate + GDP [RHEA:21184]
Member: dolichyl-diphosphooligosaccharide--protein glycotransferase (EC 2.4.99.18). Genes: LSINAPIS_LOCUS3453 (A0A5E4PZ92), LSINAPIS_LOCUS7639 (A0A5E4QFK8)
  a di-trans,poly-cis-dolichyl diphosphooligosaccharide + L-asparaginyl-[protein] = N(4)-(oligosaccharide-(1->4)-N-acetyl-beta-D-glucosaminyl-(1->4)-N-acetyl-beta-D-glucosaminyl)-L-asparaginyl-[protein] + a di-trans,poly-cis-dolichyl diphosphate + H(+) [RHEA:22980]
Member: galactosylgalactosylxylosylprotein 3-beta-glucuronosyltransferase (EC 2.4.1.135). Genes: LSINAPIS_LOCUS11149 (A0A5E4QQC8), LSINAPIS_LOCUS12024 (A0A5E4QVC0)
  3-O-(beta-D-galactosyl-(1->3)-beta-D-galactosyl-(1->4)-beta-D-xylosyl)-L-seryl-[protein] + UDP-alpha-D-glucuronate = 3-O-(beta-D-GlcA-(1->3)-beta-D-Gal-(1->3)-beta-D-Gal-(1->4)-beta-D-Xyl)-L-seryl-[protein] + UDP + H(+) [RHEA:24168]
Member: GDP-Man:Man1GlcNAc2-PP-dolichol alpha-1,3-mannosyltransferase (EC 2.4.1.132); GDP-Man:Man2GlcNAc2-PP-dolichol alpha-1,6-mannosyltransferase (EC 2.4.1.257). Genes: LSINAPIS_LOCUS6890 (A0A5E4QA14)
  a beta-D-Man-(1->4)-beta-D-GlcNAc-(1->4)-alpha-D-GlcNAc-diphospho-di-trans,poly-cis-dolichol + GDP-alpha-D-mannose = an alpha-D-Man-(1->3)-beta-D-Man-(1->4)-beta-D-GlcNAc-(1->4)-alpha-D-GlcNAc-diphospho-di-trans,poly-cis-dolichol + GDP + H(+) [RHEA:29515]
  an alpha-D-Man-(1->3)-beta-D-Man-(1->4)-beta-D-GlcNAc-(1->4)-alpha-D-GlcNAc-diphospho-di-trans,poly-cis-dolichol + GDP-alpha-D-mannose = an alpha-D-Man-(1->3)-[alpha-D-Man-(1->6)]-beta-D-Man-(1->4)-beta-D-GlcNAc-(1->4)-alpha-D-GlcNAc-diphospho-di-trans,poly-cis-dolichol + GDP + H(+) [RHEA:29519]
Member: GDP-Man:Man2GlcNAc2-PP-dolichol alpha-1,6-mannosyltransferase (EC 2.4.1.257); GDP-Man:Man1GlcNAc2-PP-dolichol alpha-1,3-mannosyltransferase (EC 2.4.1.132). Genes: LSINAPIS_LOCUS6887 (A0A5E4QCT3)
  an alpha-D-Man-(1->3)-beta-D-Man-(1->4)-beta-D-GlcNAc-(1->4)-alpha-D-GlcNAc-diphospho-di-trans,poly-cis-dolichol + GDP-alpha-D-mannose = an alpha-D-Man-(1->3)-[alpha-D-Man-(1->6)]-beta-D-Man-(1->4)-beta-D-GlcNAc-(1->4)-alpha-D-GlcNAc-diphospho-di-trans,poly-cis-dolichol + GDP + H(+) [RHEA:29519]
  a beta-D-Man-(1->4)-beta-D-GlcNAc-(1->4)-alpha-D-GlcNAc-diphospho-di-trans,poly-cis-dolichol + GDP-alpha-D-mannose = an alpha-D-Man-(1->3)-beta-D-Man-(1->4)-beta-D-GlcNAc-(1->4)-alpha-D-GlcNAc-diphospho-di-trans,poly-cis-dolichol + GDP + H(+) [RHEA:29515]
Member: GDP-Man:Man3GlcNAc2-PP-dolichol alpha-1,2-mannosyltransferase (EC 2.4.1.131). Genes: LSINAPIS_LOCUS3131 (A0A5E4PXK2)
  an alpha-D-Man-(1->3)-[alpha-D-Man-(1->6)]-beta-D-Man-(1->4)-beta-D-GlcNAc-(1->4)-alpha-D-GlcNAc-diphospho-di-trans,poly-cis-dolichol + 2 GDP-alpha-D-mannose = an alpha-D-Man-(1->2)-alpha-D-Man-(1->2)-alpha-D-Man-(1->3)-[alpha-D-Man-(1->6)]-beta-D-Man-(1->4)-beta-D-GlcNAc-(1->4)-alpha-D-GlcNAc-diphospho-di-trans,poly-cis-dolichol + 2 GDP + 2 H(+) [RHEA:29523]
Member: dolichyl-P-Man:Man7GlcNAc2-PP-dolichol alpha-1,6-mannosyltransferase (EC 2.4.1.260). Genes: LSINAPIS_LOCUS6690 (A0A5E4Q957)
  an alpha-D-Man-(1->2)-alpha-D-Man-(1->2)-alpha-D-Man-(1->3)-[alpha-D-Man-(1->2)-alpha-D-Man-(1->3)-alpha-D-Man-(1->6)]-beta-D-Man-(1->4)-beta-D-GlcNAc-(1->4)-alpha-D-GlcNAc-diphospho-di-trans,poly-cis-dolichol + a di-trans,poly-cis-dolichyl beta-D-mannosyl phosphate = an alpha-D-Man-(1->2)-alpha-D-Man-(1->2)-alpha-D-Man-(1->3)-[alpha-D-Man-(1->2)-alpha-D-Man-(1->3)-[alpha-D-Man-(1->6)]-alpha-D-Man-(1->6)]-beta-D-Man-(1->4)-beta-D-GlcNAc-(1->4)-alpha-D-GlcNAc-diphospho-di-trans,poly-cis-dolichol + a di-trans,poly-cis-dolichyl phosphate + H(+) [RHEA:29535]
Member. Genes: LSINAPIS_LOCUS3873 (A0A5E4PYL9)
  3-O-[beta-D-Xyl-(1->4)-Rib-ol-P-Rib-ol-P-3-beta-D-GalNAc-(1->3)-beta-D-GlcNAc-(1->4)-(O-6-P-alpha-D-Man)]-Thr-[protein] + UDP-alpha-D-glucuronate = 3-O-[beta-D-GlcA-(1->3)-beta-D-Xyl-(1->4)-Rib-ol-P-Rib-ol-P-3-beta-D-GalNAc-(1->3)-beta-D-GlcNAc-(1->4)-(O-6-P-alpha-D-Man)]-Thr-[protein] + UDP + H(+) [RHEA:46860]
Member: polypeptide N-acetylgalactosaminyltransferase (EC 2.4.1.41). Genes: LSINAPIS_LOCUS4223 (A0A5E4Q3A5), LSINAPIS_LOCUS7330 (A0A5E4QDY1)
  L-threonyl-[protein] + UDP-N-acetyl-alpha-D-galactosamine = a 3-O-[N-acetyl-alpha-D-galactosaminyl]-L-threonyl-[protein] + UDP + H(+) [RHEA:52424]
  L-seryl-[protein] + UDP-N-acetyl-alpha-D-galactosamine = a 3-O-[N-acetyl-alpha-D-galactosaminyl]-L-seryl-[protein] + UDP + H(+) [RHEA:23956]
Member: ditrans,polycis-polyprenyl diphosphate synthase [(2E,6E)-farnesyl diphosphate specific] (EC 2.5.1.87). Genes: LSINAPIS_LOCUS4548 (A0A5E4Q3D2)
  n isopentenyl diphosphate + (2E,6E)-farnesyl diphosphate = a di-trans,poly-cis-polyprenyl diphosphate + n diphosphate [RHEA:53008]
Member: dolichyl-phosphate-mannose--protein mannosyltransferase (EC 2.4.1.109). Genes: LSINAPIS_LOCUS2873 (A0A5E4PXC5), LSINAPIS_LOCUS3868 (A0A5E4Q214), LSINAPIS_LOCUS12596 (A0A5E4QXI8)
  a di-trans,poly-cis-dolichyl beta-D-mannosyl phosphate + L-threonyl-[protein] = 3-O-(alpha-D-mannosyl)-L-threonyl-[protein] + a di-trans,poly-cis-dolichyl phosphate + H(+) [RHEA:53396]
  a di-trans,poly-cis-dolichyl beta-D-mannosyl phosphate + L-seryl-[protein] = 3-O-(alpha-D-mannosyl)-L-seryl-[protein] + a di-trans,poly-cis-dolichyl phosphate + H(+) [RHEA:17377]
Member. Genes: LSINAPIS_LOCUS7144 (A0A5E4QEB8)
  N(4)-(alpha-D-Man-(1->2)-alpha-D-Man-(1->2)-alpha-D-Man-(1->3)-[alpha-D-Man-(1->2)-alpha-D-Man-(1->3)-[alpha-D-Man-(1->2)-alpha-D-Man-(1->6)]-alpha-D-Man-(1->6)]-beta-D-Man-(1->4)-beta-D-GlcNAc-(1->4)-beta-D-GlcNAc)-L-asparaginyl-[protein] (N-glucan mannose isomer 9A1,2,3B1,2,3) + UDP-alpha-D-glucose = N(4)-(alpha-D-Glc-(1->3)-alpha-D-Man-(1->2)-alpha-D-Man-(1->2)-alpha-D-Man-(1->3)-[alpha-D-Man-(1->2)-alpha-D-Man-(1->3)-[alpha-D-Man-(1->2)-alpha-D-Man-(1->6)]-alpha-D-Man-(1->6)]-beta-D-Man-(1->4)-beta-D-GlcNAc-(1->4)-beta-D-GlcNAc)-L-asparaginyl-[protein] + UDP + H(+) [RHEA:61304]
Member: peptide-O-fucosyltransferase (EC 2.4.1.221). Genes: LSINAPIS_LOCUS5230 (A0A5E4Q6J4)
  L-threonyl-[protein] + GDP-beta-L-fucose = 3-O-(alpha-L-fucosyl)-L-threonyl-[protein] + GDP + H(+) [RHEA:70491]
  L-seryl-[protein] + GDP-beta-L-fucose = 3-O-(alpha-L-fucosyl)-L-seryl-[protein] + GDP + H(+) [RHEA:63644]
Member: polyprenal reductase (EC 1.3.1.94). Genes: LSINAPIS_LOCUS681 (A0A5E4PPM6)
  a di-trans,poly-cis-dolichal + NADP(+) = a di-trans,poly-cis-polyprenal + NADPH + H(+) [RHEA:80727]
Other members. Genes: LSINAPIS_LOCUS113 (A0A5E4PMG4), LSINAPIS_LOCUS597 (A0A5E4PP43), LSINAPIS_LOCUS13891 (A0A5E4PPJ7), LSINAPIS_LOCUS1581 (A0A5E4PSR5), LSINAPIS_LOCUS2256 (A0A5E4PV65), LSINAPIS_LOCUS2257 (A0A5E4PVS5), LSINAPIS_LOCUS3184 (A0A5E4PY86), LSINAPIS_LOCUS3061 (A0A5E4PYF7), LSINAPIS_LOCUS3965 (A0A5E4Q186), LSINAPIS_LOCUS4832 (A0A5E4Q241), LSINAPIS_LOCUS7330 (A0A5E4QD76), LSINAPIS_LOCUS7604 (A0A5E4QE04), LSINAPIS_LOCUS7109 (A0A5E4QE80), LSINAPIS_LOCUS7639 (A0A5E4QEC3), LSINAPIS_LOCUS8088 (A0A5E4QFR6), LSINAPIS_LOCUS7529 (A0A5E4QFX3), LSINAPIS_LOCUS7996 (A0A5E4QG63), LSINAPIS_LOCUS8547 (A0A5E4QI48), LSINAPIS_LOCUS8699 (A0A5E4QI74), LSINAPIS_LOCUS9030 (A0A5E4QIX6), LSINAPIS_LOCUS11447 (A0A5E4QRD0), LSINAPIS_LOCUS10996 (A0A5E4QRK7), LSINAPIS_LOCUS10999 (A0A5E4QRY5), LSINAPIS_LOCUS10997 (A0A5E4QSW7), LSINAPIS_LOCUS11682 (A0A5E4QTA8), LSINAPIS_LOCUS11386 (A0A5E4QUB1), LSINAPIS_LOCUS11735 (A0A5E4QWE0), LSINAPIS_LOCUS12698 (A0A5E4QWV8), LSINAPIS_LOCUS14082 (A0A5E4R1D3), LSINAPIS_LOCUS13675 (A0A5E4R1K4), LSINAPIS_LOCUS13892 (A0A5E4R3H0), LSINAPIS_LOCUS13777 (A0A5E4R3R3), LSINAPIS_LOCUS14756 (A0A5E4R6D8)
